Organism: Aspergillus caelatus. Proteins placed by automatic annotation (unreviewed entries).

Member: tetrahydrofolate synthase (EC 6.3.2.17). Genes: BDV27DRAFT_147686 (A0A5N6ZVH7), BDV27DRAFT_155798 (A0A5N7A9M3), BDV27DRAFT_142150 (A0A5N7AGI5)
  (6S)-5,6,7,8-tetrahydrofolyl-(gamma-L-Glu)(n) + L-glutamate + ATP = (6S)-5,6,7,8-tetrahydrofolyl-(gamma-L-Glu)(n+1) + ADP + phosphate + H(+) [RHEA:10580]
Member: dihydrofolate synthase (EC 6.3.2.12). Genes: BDV27DRAFT_131993 (A0A5N6ZXM9)
  7,8-dihydropteroate + L-glutamate + ATP = 7,8-dihydrofolate + ADP + phosphate + H(+) [RHEA:23584]

Pathway: tetrahydrofolylpolyglutamate biosynthesis (cofactor biosynthesis) in Aspergillus caelatus.
